Chromatin organisation > nucleosome remodeling > ALC1 chromatin remodeling complex > ATPase component ALC1
Solanum lycopersicum, MapMan bin assignment (MapMan store resource 539)

Identifier: 12.4.5.1
Parent bin: Chromatin organisation > nucleosome remodeling > ALC1 chromatin remodeling complex

Genes assigned to this bin (1):
- Solyc01g090650
